Pathway: beta-Lactam resistance - Enterococcus gilvus
KEGG pathway egv01501
Organism: Enterococcus gilvus (Prokaryotes > Bacteria > Bacilli > Enterococcus)
Derived from the reference map by orthology, which does not show that the pathway is active here.
Class: Human Diseases > Drug resistance: antimicrobial

Interactions and regulation (reference wiring, genes placed by orthology):
Key: -> activation, -| inhibition, => induced expression, =| repressed expression, --- binding, -+- dissociation, ..> indirect effect, -/- lost interaction, ... state change.
EGCR1_10000 [penP] -| beta-Lactam antibiotics
beta-Lactam antibiotics -| EGCR1_05285 [mrcA]; EGCR1_01825 [pbp1b]; EGCR1_10705 [pbp2A]; EGCR1_07720 [pbp2B]; EGCR1_08300 [pbp2X]; EGCR1_09175 [abcA]
beta-Lactam antibiotics -> EGCR1_09150 [oppA] group (EGCR1_09150 [oppA], EGCR1_09140 [oppB], EGCR1_09135 [oppC], EGCR1_09130 [oppD], EGCR1_09125 [oppF]) (indirect effect)
EGCR1_09150 [oppA] group -> EGCR1_10265 [nagZ] (indirect effect)

Genes:
EGCR1_10265: beta-hexosaminidase [K01207; EC 3.2.1.52]
EGCR1_09150: peptide ABC transporter substrate-binding protein [K15580]
EGCR1_09140: ABC transporter permease [K15581]
EGCR1_09135: ABC transporter permease [K15582]
EGCR1_09130: ABC transporter ATP-binding protein [K15583]
EGCR1_09125: ABC transporter ATP-binding protein [K10823]
EGCR1_10000: serine hydrolase [K17836; EC 3.5.2.6]
EGCR1_09175: ABC transporter ATP-binding protein [K18104; EC 7.6.2.2]
EGCR1_05630: penicillin-binding transpeptidase domain-containing protein [K18149]
EGCR1_05285: PBP1A family penicillin-binding protein [K05366; EC 2.4.99.28, 3.4.16.4]
EGCR1_01825: penicillin-binding protein [K03693]
EGCR1_10705: PBP1A family penicillin-binding protein [K12555; EC 2.4.99.28, 3.4.16.4]
EGCR1_07720: penicillin-binding protein 2 [K00687]
EGCR1_08300: PASTA domain-containing protein [K12556]
